Protein modification > phosphorylation > protein kinase (NAK)
Ceratophyllum demersum, MapMan bin assignment (PLAZA 5.0)

Identifier: 18.4.13
Parent bin: Protein modification > phosphorylation

Genes assigned to this bin (6):
- CDE04G0833
- CDE01G0151
- CDE02G0750
- CDE07G1317
- CDE02G3580
- CDE10G0497
